# Lysine degradation - Spirosoma radiotolerans
KEGG pathway srd00310
Organism: Spirosoma radiotolerans (Prokaryotes > Bacteria > Bacteroidota > Spirosoma)
The steps and any description are KEGG's general ones. This genome's genes are matched to them by orthology.
Only part of this genome's gene assignments is listed here.
Class: Metabolism > Amino acid metabolism

## Reactions
  5-Oxopentanoate <=> Glutarate. 5-Oxopentanoate + NAD+ + H2O <=> Glutarate + NADH + H+ (R02401, EC 1.2.1.20). Catalysed by succinate-semialdehyde dehydrogenase / glutarate-semialdehyde dehydrogenase: SD10_23880.
  (S)-2-Hydroxyglutarate => 2-Oxoglutarate. (S)-2-Hydroxyglutarate + Quinone <=> 2-Oxoglutarate + Hydroquinone (R12217, EC 1.1.5.13). Catalysed by (S)-2-hydroxyglutarate dehydrogenase: SD10_27390.
  Glutaryl-CoA => Crotonoyl-CoA. Glutaryl-CoA + Electron-transferring flavoprotein <=> Crotonoyl-CoA + Reduced electron-transferring flavoprotein + CO2 (R02488, EC 1.3.8.6). Catalysed by glutaryl-CoA dehydrogenase: SD10_18130.
  Crotonoyl-CoA => (S)-3-Hydroxybutanoyl-CoA. (S)-3-Hydroxybutanoyl-CoA <=> Crotonoyl-CoA + H2O (R03026, EC 4.2.1.17). Catalysed by 3-hydroxyacyl-CoA dehydrogenase / enoyl-CoA hydratase / 3-hydroxybutyryl-CoA epimerase: SD10_01220.
  (S)-3-Hydroxybutanoyl-CoA <=> Acetoacetyl-CoA. (S)-3-Hydroxybutanoyl-CoA + NAD+ <=> Acetoacetyl-CoA + NADH + H+ (R01975, EC 1.1.1.35). Catalysed by 3-hydroxyacyl-CoA dehydrogenase / enoyl-CoA hydratase / 3-hydroxybutyryl-CoA epimerase: SD10_01220.
  Acetoacetyl-CoA => Acetyl-CoA. 2 Acetyl-CoA <=> CoA + Acetoacetyl-CoA (R00238, EC 2.3.1.9). Catalysed by acetyl-CoA C-acetyltransferase: SD10_01235, SD10_16180.
  L-2-Aminoadipate 6-semialdehyde <=> L-2-Aminoadipate (R13037). Catalysed by L-aminoadipate-semialdehyde dehydrogenase: SD10_08465.
  [Dihydrolipoyllysine-residue succinyltransferase] S-glutaryldihydrolipoyllysine => Glutaryl-CoA. Glutaryl-CoA + Enzyme N6-(dihydrolipoyl)lysine <=> CoA + [Dihydrolipoyllysine-residue succinyltransferase] S-glutaryldihydrolipoyllysine (R02571, EC 2.3.1.61). Catalysed by 2-oxoglutarate dehydrogenase E2 component (dihydrolipoamide succinyltransferase): SD10_00165, SD10_16380.
  Enzyme N6-(dihydrolipoyl)lysine => Enzyme N6-(lipoyl)lysine. Enzyme N6-(dihydrolipoyl)lysine + NAD+ <=> Enzyme N6-(lipoyl)lysine + NADH + H+ (R07618, EC 1.8.1.4). Catalysed by dihydrolipoyl dehydrogenase: SD10_22845, SD10_25420.
  4-Trimethylammoniobutanal => 4-Trimethylammoniobutanoate. 4-Trimethylammoniobutanal + NAD+ + H2O <=> 4-Trimethylammoniobutanoate + NADH + H+ (R03283, EC 1.2.1.3). Catalysed by aldehyde dehydrogenase (NAD+): SD10_11145.
